A KEGG organism pathway
Organism: Pseudoalteromonas arctica (Prokaryotes > Bacteria > other Gammaproteobacteria > Pseudoalteromonas)
The steps and any description are KEGG's general ones. This genome's genes are matched to them by orthology.

Reaction sequence 1
(1) Acetyl-[acyl-carrier protein] + Malonyl-[acyl-carrier protein] => Acetoacetyl-[acp]. Acetyl-[acyl-carrier protein] + Malonyl-[acyl-carrier protein] <=> Acetoacetyl-[acp] + CO2 + Acyl-carrier protein (R04355, EC 2.3.1.179, 2.3.1.41). Catalysed by 3-oxoacyl-[acyl-carrier-protein] synthase I: PARC_b0614, fabB (PARC_b0633), fabB (PARC_a2802); 3-oxoacyl-[acyl-carrier-protein] synthase II: fabF (PARC_a2428), fabF (PARC_b0636).
(2) Acetoacetyl-[acp] <=> (3R)-3-Hydroxybutanoyl-[acyl-carrier protein]. (3R)-3-Hydroxybutanoyl-[acyl-carrier protein] + NADP+ <=> Acetoacetyl-[acp] + NADPH + H+ (R04533, EC 1.1.1.100). Catalysed by 3-oxoacyl-[acyl-carrier protein] reductase: fabG (PARC_a2094), fabG (PARC_a2430), fabG (PARC_b0635).
(3) (3R)-3-Hydroxybutanoyl-[acyl-carrier protein] <=> But-2-enoyl-[acyl-carrier protein]. (3R)-3-Hydroxybutanoyl-[acyl-carrier protein] <=> But-2-enoyl-[acyl-carrier protein] + H2O (R04428, EC 4.2.1.59). Catalysed by 3-hydroxyacyl-[acyl-carrier protein] dehydratase / trans-2-decenoyl-[acyl-carrier protein] isomerase: fabA (PARC_a2065); 3-hydroxyacyl-[acyl-carrier-protein] dehydratase: fabZ (PARC_a1254).
(4) But-2-enoyl-[acyl-carrier protein] <=> Butyryl-[acp]. Butyryl-[acp] + NAD+ <=> But-2-enoyl-[acyl-carrier protein] + NADH + H+ (R04429, EC 1.3.1.9). Catalysed by enoyl-[acyl-carrier protein] reductase / trans-2-enoyl-CoA reductase (NAD+): fabV (PARC_a2990).
(5) Butyryl-[acp] + Malonyl-[acyl-carrier protein] => 3-Oxohexanoyl-[acp]. Butyryl-[acp] + Malonyl-[acyl-carrier protein] <=> 3-Oxohexanoyl-[acp] + CO2 + Acyl-carrier protein (R04952, EC 2.3.1.179, 2.3.1.41). Catalysed by 3-oxoacyl-[acyl-carrier-protein] synthase I: PARC_b0614, fabB; 3-oxoacyl-[acyl-carrier-protein] synthase II: fabF.
(6) 3-Oxohexanoyl-[acp] <=> (3R)-3-Hydroxyhexanoyl-[acyl-carrier protein]. (3R)-3-Hydroxyhexanoyl-[acyl-carrier protein] + NADP+ <=> 3-Oxohexanoyl-[acp] + NADPH + H+ (R04953, EC 1.1.1.100). Catalysed by 3-oxoacyl-[acyl-carrier protein] reductase: fabG.
(7) (3R)-3-Hydroxyhexanoyl-[acyl-carrier protein] <=> trans-Hex-2-enoyl-[acp]. (3R)-3-Hydroxyhexanoyl-[acyl-carrier protein] <=> trans-Hex-2-enoyl-[acp] + H2O (R04954, EC 4.2.1.59). Catalysed by 3-hydroxyacyl-[acyl-carrier protein] dehydratase / trans-2-decenoyl-[acyl-carrier protein] isomerase: fabA; 3-hydroxyacyl-[acyl-carrier-protein] dehydratase: fabZ.
(8) trans-Hex-2-enoyl-[acp] <=> Hexanoyl-[acp]. Hexanoyl-[acp] + NAD+ <=> trans-Hex-2-enoyl-[acp] + NADH + H+ (R04955, EC 1.3.1.9). Catalysed by enoyl-[acyl-carrier protein] reductase / trans-2-enoyl-CoA reductase (NAD+): fabV.
(9) Hexanoyl-[acp] + Malonyl-[acyl-carrier protein] => 3-Oxooctanoyl-[acp]. Hexanoyl-[acp] + Malonyl-[acyl-carrier protein] <=> 3-Oxooctanoyl-[acp] + CO2 + Acyl-carrier protein (R04957, EC 2.3.1.179, 2.3.1.41). Catalysed by 3-oxoacyl-[acyl-carrier-protein] synthase I: PARC_b0614, fabB; 3-oxoacyl-[acyl-carrier-protein] synthase II: fabF.
(10) 3-Oxooctanoyl-[acp] <=> (3R)-3-Hydroxyoctanoyl-[acyl-carrier protein]. (3R)-3-Hydroxyoctanoyl-[acyl-carrier protein] + NADP+ <=> 3-Oxooctanoyl-[acp] + NADPH + H+ (R04536, EC 1.1.1.100). Catalysed by 3-oxoacyl-[acyl-carrier protein] reductase: fabG.
(11) (3R)-3-Hydroxyoctanoyl-[acyl-carrier protein] <=> trans-Oct-2-enoyl-[acp]. (3R)-3-Hydroxyoctanoyl-[acyl-carrier protein] <=> trans-Oct-2-enoyl-[acp] + H2O (R04537, EC 4.2.1.59). Catalysed by 3-hydroxyacyl-[acyl-carrier protein] dehydratase / trans-2-decenoyl-[acyl-carrier protein] isomerase: fabA; 3-hydroxyacyl-[acyl-carrier-protein] dehydratase: fabZ.
(12) trans-Oct-2-enoyl-[acp] <=> Octanoyl-[acp]. Octanoyl-[acp] + NAD+ <=> trans-Oct-2-enoyl-[acp] + NADH + H+ (R04958, EC 1.3.1.9). Catalysed by enoyl-[acyl-carrier protein] reductase / trans-2-enoyl-CoA reductase (NAD+): fabV.
(13) Octanoyl-[acp] + Malonyl-[acyl-carrier protein] => 3-Oxodecanoyl-[acp]. Octanoyl-[acp] + Malonyl-[acyl-carrier protein] <=> 3-Oxodecanoyl-[acp] + CO2 + Acyl-carrier protein (R04960, EC 2.3.1.179, 2.3.1.41). Catalysed by 3-oxoacyl-[acyl-carrier-protein] synthase I: PARC_b0614, fabB; 3-oxoacyl-[acyl-carrier-protein] synthase II: fabF.
(14) 3-Oxodecanoyl-[acp] <=> (3R)-3-Hydroxydecanoyl-[acyl-carrier protein]. (3R)-3-Hydroxydecanoyl-[acyl-carrier protein] + NADP+ <=> 3-Oxodecanoyl-[acp] + NADPH (R04534, EC 1.1.1.100). Catalysed by 3-oxoacyl-[acyl-carrier protein] reductase: fabG.
(15) (3R)-3-Hydroxydecanoyl-[acyl-carrier protein] <=> trans-Dec-2-enoyl-[acp]. (3R)-3-Hydroxydecanoyl-[acyl-carrier protein] <=> trans-Dec-2-enoyl-[acp] + H2O (R04535, EC 4.2.1.59). Catalysed by 3-hydroxyacyl-[acyl-carrier protein] dehydratase / trans-2-decenoyl-[acyl-carrier protein] isomerase: fabA; 3-hydroxyacyl-[acyl-carrier-protein] dehydratase: fabZ.
(16) trans-Dec-2-enoyl-[acp] <=> Decanoyl-[acp]. Decanoyl-[acp] + NAD+ <=> trans-Dec-2-enoyl-[acp] + NADH + H+ (R04961, EC 1.3.1.9). Catalysed by enoyl-[acyl-carrier protein] reductase / trans-2-enoyl-CoA reductase (NAD+): fabV.
(17) Decanoyl-[acp] + Malonyl-[acyl-carrier protein] => 3-Oxododecanoyl-[acp]. Decanoyl-[acp] + Malonyl-[acyl-carrier protein] <=> 3-Oxododecanoyl-[acp] + CO2 + Acyl-carrier protein (R04963, EC 2.3.1.179, 2.3.1.41). Catalysed by 3-oxoacyl-[acyl-carrier-protein] synthase I: PARC_b0614, fabB; 3-oxoacyl-[acyl-carrier-protein] synthase II: fabF.
(18) 3-Oxododecanoyl-[acp] <=> (3R)-3-Hydroxydodecanoyl-[acyl-carrier protein]. (3R)-3-Hydroxydodecanoyl-[acyl-carrier protein] + NADP+ <=> 3-Oxododecanoyl-[acp] + NADPH + H+ (R04964, EC 1.1.1.100). Catalysed by 3-oxoacyl-[acyl-carrier protein] reductase: fabG.
(19) (3R)-3-Hydroxydodecanoyl-[acyl-carrier protein] <=> trans-Dodec-2-enoyl-[acp]. (3R)-3-Hydroxydodecanoyl-[acyl-carrier protein] <=> trans-Dodec-2-enoyl-[acp] + H2O (R04965, EC 4.2.1.59). Catalysed by 3-hydroxyacyl-[acyl-carrier protein] dehydratase / trans-2-decenoyl-[acyl-carrier protein] isomerase: fabA; 3-hydroxyacyl-[acyl-carrier-protein] dehydratase: fabZ.
(20) trans-Dodec-2-enoyl-[acp] <=> Dodecanoyl-[acyl-carrier protein]. Dodecanoyl-[acyl-carrier protein] + NAD+ <=> trans-Dodec-2-enoyl-[acp] + NADH + H+ (R04724, EC 1.3.1.9). Catalysed by enoyl-[acyl-carrier protein] reductase / trans-2-enoyl-CoA reductase (NAD+): fabV.
(21) Dodecanoyl-[acyl-carrier protein] + Malonyl-[acyl-carrier protein] => 3-Oxotetradecanoyl-[acp]. Dodecanoyl-[acyl-carrier protein] + Malonyl-[acyl-carrier protein] <=> 3-Oxotetradecanoyl-[acp] + CO2 + Acyl-carrier protein (R04726, EC 2.3.1.179, 2.3.1.41). Catalysed by 3-oxoacyl-[acyl-carrier-protein] synthase I: PARC_b0614, fabB; 3-oxoacyl-[acyl-carrier-protein] synthase II: fabF.
(22) 3-Oxotetradecanoyl-[acp] <=> (3R)-3-Hydroxytetradecanoyl-[acyl-carrier protein]. (3R)-3-Hydroxytetradecanoyl-[acyl-carrier protein] + NADP+ <=> 3-Oxotetradecanoyl-[acp] + NADPH + H+ (R04566, EC 1.1.1.100). Catalysed by 3-oxoacyl-[acyl-carrier protein] reductase: fabG.
(23) (3R)-3-Hydroxytetradecanoyl-[acyl-carrier protein] <=> trans-Tetradec-2-enoyl-[acp]. (3R)-3-Hydroxytetradecanoyl-[acyl-carrier protein] <=> trans-Tetradec-2-enoyl-[acp] + H2O (R04568, EC 4.2.1.59). Catalysed by 3-hydroxyacyl-[acyl-carrier protein] dehydratase / trans-2-decenoyl-[acyl-carrier protein] isomerase: fabA; 3-hydroxyacyl-[acyl-carrier-protein] dehydratase: fabZ.
(24) trans-Tetradec-2-enoyl-[acp] <=> Tetradecanoyl-[acp]. Tetradecanoyl-[acp] + NAD+ <=> trans-Tetradec-2-enoyl-[acp] + NADH + H+ (R04966, EC 1.3.1.9). Catalysed by enoyl-[acyl-carrier protein] reductase / trans-2-enoyl-CoA reductase (NAD+): fabV.
(25) Tetradecanoyl-[acp] + Malonyl-[acyl-carrier protein] => 3-Oxohexadecanoyl-[acp]. Tetradecanoyl-[acp] + Malonyl-[acyl-carrier protein] <=> 3-Oxohexadecanoyl-[acp] + CO2 + Acyl-carrier protein (R04968, EC 2.3.1.179, 2.3.1.41). Catalysed by 3-oxoacyl-[acyl-carrier-protein] synthase I: PARC_b0614, fabB; 3-oxoacyl-[acyl-carrier-protein] synthase II: fabF.
(26) 3-Oxohexadecanoyl-[acp] <=> (3R)-3-Hydroxypalmitoyl-[acyl-carrier protein]. (3R)-3-Hydroxypalmitoyl-[acyl-carrier protein] + NADP+ <=> 3-Oxohexadecanoyl-[acp] + NADPH + H+ (R04543, EC 1.1.1.100). Catalysed by 3-oxoacyl-[acyl-carrier protein] reductase: fabG.
(27) (3R)-3-Hydroxypalmitoyl-[acyl-carrier protein] <=> trans-Hexadec-2-enoyl-[acp]. (3R)-3-Hydroxypalmitoyl-[acyl-carrier protein] <=> trans-Hexadec-2-enoyl-[acp] + H2O (R04544, EC 4.2.1.59). Catalysed by 3-hydroxyacyl-[acyl-carrier protein] dehydratase / trans-2-decenoyl-[acyl-carrier protein] isomerase: fabA; 3-hydroxyacyl-[acyl-carrier-protein] dehydratase: fabZ.
(28) trans-Hexadec-2-enoyl-[acp] <=> Hexadecanoyl-[acp]. Hexadecanoyl-[acp] + NAD+ <=> trans-Hexadec-2-enoyl-[acp] + NADH + H+ (R04969, EC 1.3.1.9). Catalysed by enoyl-[acyl-carrier protein] reductase / trans-2-enoyl-CoA reductase (NAD+): fabV.

Reaction sequence 2 (genes listed for only part of it)
(1) Acetyl-CoA <=> Malonyl-CoA. ATP + Acetyl-CoA + HCO3- <=> ADP + Orthophosphate + Malonyl-CoA (R00742, EC 6.4.1.2). Catalysed by acetyl-CoA carboxylase, biotin carboxylase subunit: accC (PARC_a0243); acetyl-CoA carboxylase carboxyl transferase subunit alpha: accA (PARC_a1265); acetyl-CoA carboxylase carboxyl transferase subunit beta: accD (PARC_a1198); acetyl-CoA carboxylase biotin carboxyl carrier protein: accB (PARC_a0241).
(2) Malonyl-CoA => Malonyl-[acyl-carrier protein]. Malonyl-CoA + Acyl-carrier protein <=> CoA + Malonyl-[acyl-carrier protein] (R01626, EC 2.3.1.39). Catalysed by [acyl-carrier-protein] S-malonyltransferase: fabD (PARC_a2431).
(3) From the substrate of step 1: Acetyl-CoA => Acetyl-[acyl-carrier protein]. Reaction R01624. No gene is listed for this step.
(4) Acetyl-[acyl-carrier protein] + Malonyl-[acyl-carrier protein] => Acetoacetyl-[acp]. Reaction R04355 (PARC_b0614, fabB, fabF), as in step 1 of reaction sequence 1.
  Alternative to steps 3-4: Acetyl-CoA + Malonyl-[acyl-carrier protein] => Acetoacetyl-[acp]. Acetyl-CoA + Malonyl-[acyl-carrier protein] <=> Acetoacetyl-[acp] + CoA + CO2 (R10707, EC 2.3.1.180). Catalysed by 3-oxoacyl-[acyl-carrier-protein] synthase III: fabH (PARC_b0464), PARC_b0606; acetoacetyl-[acyl-carrier protein] synthase: PARC_a2263.

Further reactions
  Hexadecanoic acid => Palmitoyl-CoA. ATP + Hexadecanoic acid + CoA <=> AMP + Palmitoyl-CoA + Diphosphate (R01280, EC 6.2.1.3). Catalysed by long-chain-fatty-acid---CoA ligase: fadD (PARC_b0762), PARC_b0077.
  Acyl-[acyl-carrier protein] + Malonyl-[acyl-carrier protein] => 3-Oxoacyl-[acyl-carrier protein]. Acyl-[acyl-carrier protein] + Malonyl-[acyl-carrier protein] <=> 3-Oxoacyl-[acyl-carrier protein] + CO2 + Acyl-carrier protein (R02768, EC 2.3.1.179, 2.3.1.41). Catalysed by 3-oxoacyl-[acyl-carrier-protein] synthase I: PARC_b0614, fabB; 3-oxoacyl-[acyl-carrier-protein] synthase II: fabF.
  3-Oxoacyl-[acyl-carrier protein] <=> (3R)-3-Hydroxyacyl-[acyl-carrier protein]. (3R)-3-Hydroxyacyl-[acyl-carrier protein] + NADP+ <=> 3-Oxoacyl-[acyl-carrier protein] + NADPH + H+ (R02767, EC 1.1.1.100). Catalysed by 3-oxoacyl-[acyl-carrier protein] reductase: fabG.
  (3R)-3-Hydroxyacyl-[acyl-carrier protein] <=> trans-2,3-Dehydroacyl-[acyl-carrier protein]. (3R)-3-Hydroxyacyl-[acyl-carrier protein] <=> trans-2,3-Dehydroacyl-[acyl-carrier protein] + H2O (R10208, EC 4.2.1.59). Catalysed by 3-hydroxyacyl-[acyl-carrier protein] dehydratase / trans-2-decenoyl-[acyl-carrier protein] isomerase: fabA; 3-hydroxyacyl-[acyl-carrier-protein] dehydratase: fabZ.
  trans-2,3-Dehydroacyl-[acyl-carrier protein] <=> Acyl-[acyl-carrier protein]. Acyl-[acyl-carrier protein] + NAD+ <=> trans-2,3-Dehydroacyl-[acyl-carrier protein] + NADH + H+ (R01403, EC 1.3.1.9). Catalysed by enoyl-[acyl-carrier protein] reductase / trans-2-enoyl-CoA reductase (NAD+): fabV.
  Hexadecanoyl-[acp] + Malonyl-[acyl-carrier protein] => 3-Oxostearoyl-[acp]. Hexadecanoyl-[acp] + Malonyl-[acyl-carrier protein] <=> 3-Oxostearoyl-[acp] + Acyl-carrier protein + CO2 (R07762, EC 2.3.1.179, 2.3.1.41). Catalysed by 3-oxoacyl-[acyl-carrier-protein] synthase I: PARC_b0614, fabB; 3-oxoacyl-[acyl-carrier-protein] synthase II: fabF.
  3-Oxostearoyl-[acp] <=> (3R)-3-Hydroxyoctadecanoyl-[acyl-carrier protein]. 3-Oxostearoyl-[acp] + NADPH + H+ <=> (3R)-3-Hydroxyoctadecanoyl-[acyl-carrier protein] + NADP+ (R07763, EC 1.1.1.100). Catalysed by 3-oxoacyl-[acyl-carrier protein] reductase: fabG.
  (3R)-3-Hydroxyoctadecanoyl-[acyl-carrier protein] <=> (2E)-Octadecenoyl-[acp]. (3R)-3-Hydroxyoctadecanoyl-[acyl-carrier protein] <=> (2E)-Octadecenoyl-[acp] + H2O (R07764, EC 2.3.1.-, 4.2.1.-). Catalysed by 3-hydroxyacyl-[acyl-carrier-protein] dehydratase: fabZ.
  trans-Dec-2-enoyl-[acp] <=> cis-Dec-3-enoyl-[acp] (R07639, EC 5.3.3.14). Catalysed by 3-hydroxyacyl-[acyl-carrier protein] dehydratase / trans-2-decenoyl-[acyl-carrier protein] isomerase: fabA.
  Long-chain fatty acid => Long-chain acyl-CoA. ATP + Long-chain fatty acid + CoA <=> AMP + Diphosphate + Long-chain acyl-CoA (R00390, EC 6.2.1.3). Catalysed by long-chain-fatty-acid---CoA ligase: fadD, PARC_b0077.

Other genes on the map
  acpP (PARC_a2429): acyl carrier protein [K02078]
  PARC_b0613: hypothetical protein [K02078]
  acpP (PARC_b0618): acyl carrier protein [K02078]
  acpP (PARC_b0620): acyl carrier protein [K02078]

This pathway is Fatty acid biosynthesis - Pseudoalteromonas arctica.
KEGG pathway part00061
Class: Metabolism > Lipid metabolism

Modules complete in this genome
  beta-Oxidation, acyl-CoA synthesis (M00086)
  Fatty acid biosynthesis, initiation (M00082)
  Fatty acid biosynthesis, elongation (M00083)
